EMBL GEMs Devosia chinhatensis IPL18: genome-scale metabolic model of Devosia chinhatensis IPL18
Built automatically with CarveMe from the RefSeq genome (Machado et al. 2018, PMID 30192979).

The model has 1510 reactions, 1106 metabolites and 729 genes. Metabolites by compartment: cytosol 761, periplasm 189, extracellular space 156.
The model file names no subsystems; reactions are grouped by the subsystem or pathway that their identifiers have in BiGG, VMH, KEGG or MetaCyc, so a group may be only a fragment of its pathway.

Subsystems (reactions, genes):
- Exchange and demand reactions: 154, 0
- Transport, Inner Membrane: 132, 82
- Glycerophospholipid metabolism: 109, 13
- Cofactor and Prosthetic Group Biosynthesis: 105, 76
- Nucleotide Salvage Pathway: 96, 54
- Cell Envelope Biosynthesis: 95, 37
- Alternate Carbon Metabolism: 95, 76
- Transport, Outer Membrane Porin: 73, 3
- Transport: 61, 86
- Membrane Lipid Metabolism: 53, 16
- Inorganic Ion Transport and Metabolism: 33, 31
- Arginine and proline metabolism: 22, 21
- Purine and Pyrimidine Biosynthesis: 22, 21
- Transport, extracellular: 20, 15
- Tyrosine, Tryptophan, and Phenylalanine Metabolism: 20, 22
- Transport, Outer Membrane: 18, 6
- Valine, leucine, and isoleucine metabolism: 18, 14
- Glycolysis / Gluconeogenesis: 17, 22
- Lysine metabolism: 16, 6
- Reactions with no subsystem: 16, 8
- Oxidative Phosphorylation: 16, 21
- Murein Recycling: 15, 18
- Methionine Metabolism: 14, 11
- Threonine and Lysine Metabolism: 13, 15
- Pentose phosphate pathway: 12, 10
- Folate Metabolism: 12, 8
- Cysteine Metabolism: 11, 15
- Histidine metabolism: 11, 17
- Lipopolysaccharide Biosynthesis / Recycling: 11, 6
- PHAs Metabolism: 10, 1
- Citric Acid Cycle: 9, 11
- Glycine and Serine Metabolism: 9, 9
- Amino acids and related molecules: 8, 6
- Aromatic Compound degradation: 7, 1
- 4 hydroxyphenylacetate catabolism: 6, 3
- Nucleotides and nucleic acids: 6, 5
- Pyruvate metabolism: 6, 8
- Alanine and Aspartate Metabolism: 6, 7
- Carbohydrates and related molecules: 6, 5
- Methylglyoxal Metabolism: 6, 9
- Anaplerotic Reactions: 6, 8
- Murein Biosynthesis: 6, 5
- Aromatic Compounds Degradation, B Ketoadipate pathway: 5, 2
- Nitrogen metabolism: 5, 5
- Central Metabolism: 5, 4
- 1 2 Propanediol Catabolism: 3, 1
- Vitamins and Cofactor Biosynthesis: 3, 3
- Nucleotide Metabolism: 3, 3
- TCA cycle: 3, 5
- Glycerolipid metabolism: 3, 5
- Sulfur metabolism: 3, 2
- Amino Acid Metabolism: 3, 4
- Pyrimidine catabolism: 3, 1
- Polyprenyl Metabolism: 3, 2
- Fatty acid activation: 3, 1
- Glutamate metabolism: 3, 4
- Glycine, serine, alanine, and threonine metabolism: 3, 3
- Mannan Metabolism: 3, 1
- Tyrosine metabolism: 2, 2
- Fatty Acid Degradation: 2, 2
- Nucleotides: 2, 3
- Redox Metabolism: 2, 3
- Alternate Carbon and Nitrogen source, Amines and Polyamines Metabolism: 2, 1
- Folate biosynthesis: 2, 3
- Energy Metabolism: 2, 0
- Galactose metabolism: 2, 0
- Glyoxylate and dicarboxylate metabolism: 2, 3
- Glyoxylate Metabolism: 2, 1
- Pyrimidine metabolism: 2, 1
- Propanoate metabolism: 2, 2
- Sugar Metabolism: 2, 1
- Membrane bioenergetics: 2, 1
- NAD Metabolism: 2, 2
- Biomass and maintenance functions: 2, 2
- Gluconeogenesis: 2, 1
- Fatty Acid Metabolism: 2, 0
- Respiration: 2, 2
- Xylan Metabolism: 2, 0
- Urea cycle and metabolism of amino groups: 1, 1
- Vitamins & Cofactor Biosynthesis: 1, 1
- Purine metabolism (De novo): 1, 2
- Urea cycle/amino group metabolism: 1, 1
- Other Amino Acid Metabolism: 1, 1
- Valine, leucine and isoleucine degradation: 1, 0
- Methane metabolism: 1, 2
- Glycolysis: 1, 2
- Putative Transporters: 1, 0
- DGLU transport: 1, 0
- Calvin cycle/Pentose phosphate pathway: 1, 1
- Purine metabolism: 1, 1
- Glutathione metabolism: 1, 1
- Butanoate metabolism: 1, 1
- Channel-type facilitator: 1, 6
- Starch and sucrose metabolism: 1, 1
- Inositol phosphate metabolism: 1, 0
- Inositol Metabolism: 1, 1
- Other: 1, 0
- CoA Biosynthesis: 1, 1
- Vitamin B6 metabolism: 1, 1
- Pyridoxine Metabolism: 1, 1
- Pentose and glucuronate interconversions: 1, 1
- Fructose and mannose metabolism: 1, 1
- PEP-dependent transporter: 1, 0
- Secondary transporters: 1, 0
- Glycine, serine and threonine metabolism: 1, 1
- Alanine, aspartate and glutamate metabolism: 1, 1
- Oxidoreduction of electron transfer metabolites: 1, 1
- SUCC transport: 1, 1
- SUC transport: 1, 0
- Cofactor and Prosthetic Group Metabolism: 1, 3
- Tryptophan metabolism: 1, 1
- UREA CYCLE: 1, 3
- Transport, ABC system: 1, 5

Biomass reaction Biomass reaction: 0.000215957 10-Formyltetrahydrofolate + 0.497466 L-Alanine + 0.000215957 S-Adenosyl-L-methionine + 0.286451 L-Arginine + 0.233442 L-Asparagine + 0.233442 L-Aspartate + 52.4155 ATP + 0.00504062 Calcium + 0.00504062 Chloride + 0.000557809 Coenzyme A + 9.68419e-05 Co2+ + 0.129292 CTP + 0.000686609 Cu2+ + 0.0886878 L-Cysteine + 0.0253397 DATP + 0.0261638 DCTP + 0.0261638 DGTP + 0.0253397 DTTP + 0.000215957 Flavin adenine dinucleotide oxidized + 0.00650293 Fe2+ + 0.00756142 Fe3+ + 0.254849 L-Glutamine + 0.254849 L-Glutamate + 0.59329 Glycine + 0.208303 GTP + 47.0666 H2O + 0.0917461 L-Histidine + 0.281354 L-Isoleucine + 0.189029 Potassium + 0.436303 L-Leucine + 0.332324 L-Lysine + 0.148832 L-Methionine + 0.00840103 Magnesium + 0.000215957 5,10-Methylenetetrahydrofolate + 0.000669178 Mn2+ + 9.68419e-05 Menaquinol 8 + 0.00177318 Nicotinamide adenine dinucleotide + 0.000432883 Nicotinamide adenine dinucleotide phosphate + 0.179414 L-Phenylalanine + 0.214074 L-Proline + 0.000215957 Pyridoxal 5'-phosphate + 0.000215957 Riboflavin + 0.208977 L-Serine + 0.004201 Sulfate + 0.000215957 5,6,7,8-Tetrahydrofolate + 0.000215957 Thiamine diphosphate + 0.245675 L-Threonine + 0.0550478 L-Tryptophan + 0.133541 L-Tyrosine + 0.0968419 Undecaprenyl-diphospho-N-acetylmuramoyl-(N-acetylglucosamine)-L-ala-D-glu-meso-2,6-diaminopimeloyl-D-ala-D-ala + 0.139553 UTP + 0.409798 L-Valine + 0.000330231 Zinc => 52.2462 ADP + 52.2462 H+ + 52.242 Phosphate + 0.749462 Diphosphate